One subsystem of 2804917.10 (emmamglass/ProbioticsAndWomensHealth), a genome-scale metabolic model of Corynebacterium pseudokroppenstedtii: 9 reactions and 11 genes.
The model file names no subsystems; reactions are grouped by the subsystem or pathway that their identifiers have in BiGG, VMH, KEGG or MetaCyc, so a group may be only a fragment of its pathway.
Identifiers like djj:COP05_03410 are KEGG genes, often of other species, which seem to stand in for this genome's matching genes.

- 5-Fluorouridine + ATP <-> 5-Fluorouridine monophosphate + ADP + H+ in the cytosol. ATP:5-fluorouridine 5'-phosphotransferase (EC 2.7.1.48), encoded by djj:COP05_03410.
- 6-Methylmercaptopurine + PRPP <-> 6-Methylthioinosine-5'-monophosphate + PPi + H+ in the cytosol. 6-Methylthiopurine 5'-Monophosphate Ribonucleotide:Diphosphate Phospho-D-Ribosyltransferase (EC 2.4.2.8), encoded by ckp:ckrop_1652.
- Mercaptopurine + PRPP <-> 6-Thioinosine 5'-monophosphate + PPi + H+ in the cytosol. 6-Thioinosine 5'-Monophosphate:Diphosphate Phospho-D-Ribosyltransferase (EC 2.4.2.8), encoded by ckp:ckrop_1652.
- 6-Thioinosine 5'-monophosphate + H2O + NAD <-> 6-Thioxanthine 5'-monophosphate + NADH + H+ in the cytosol. 6-thioinosine 5'-monophosphate:NAD+ oxidoreductase (EC 1.1.1.205), encoded by ckp:ckrop_0196 or ckp:ckrop_0323 or ckp:ckrop_0322.
- H2O + ATP + L-Glutamine + 6-Thioxanthine 5'-monophosphate <-> 6-Thioguanosine monophosphate + PPi + AMP + L-Glutamate + 3 H+ in the cytosol. 6-Thioxanthine 5'-Monophosphate:L-Glutamine Amido-Ligase (Amp-Forming) (EC 6.3.5.2), encoded by ckp:ckrop_0324 or ckp:ckrop_1395 or ckp:ckrop_0942.
- Thioguanine + PRPP <-> PPi + H+ + 6-Thioguanosine monophosphate in the cytosol. 6-Thioguanosine Monophosphate:Diphosphate Phospho-D-Ribosyltransferase (EC 2.4.2.8), encoded by ckp:ckrop_1652.
- 5'-Deoxy-5-fluorocytidine + H2O + H+ <-> Doxifluridine + NH3 in the cytosol. 5'-deoxy-5-fluorocytidine aminohydrolase (EC 3.5.4.5), encoded by ckp:ckrop_1387 or dau:Daud_2046.
- 5-FU + 5-Deoxyribose-1-phosphate -> Phosphate + Doxifluridine in the cytosol. 5'-deoxy-5-fluorouridine:phosphate deoxy-alpha-D-ribosyltransferase (EC 2.4.2.4), encoded by ckp:ckrop_1388.
- deoxyribose-1-phosphate + 5-FU -> Floxuridine + Phosphate in the cytosol. 5-fluorodeoxyuridine:phosphate deoxy-alpha-D-ribosyltransferase (EC 2.4.2.4), encoded by ckp:ckrop_1388.

Subsystem: Drug metabolism - other enzymes